Valine, leucine, and isoleucine metabolism in Lelliottia amnigena
Subsystem of Lelliottia_amnigena_S43_bc43_testmultiplegenomes (TheMEMOLab/SalmonMicrobialGenomeAtlas_SMGA), a genome-scale metabolic model of Lelliottia amnigena. It holds 19 reactions and 57 genes.

1. (R)-2,3-Dihydroxy-3-methylpentanoate:NADP+ oxidoreductase
   (R)-2,3-Dihydroxy-3-methylpentanoate + NADP+ <-> (R)-3-Hydroxy-3-methyl-2-oxopentanoate + H+ + NADPH  (cytosol)
   Genes: Lelliottia_amnigena_S43_bc43__testmultiplegenomes.RAST.CDS.4888

2. dihydroxy-acid dehydratase (2,3-dihydroxy-3-methylbutanoate), EC 4.2.1.9
   (R)-2,3-Dihydroxy-3-methylbutanoate -> 3-methyl-2-oxobutanoate + H2O  (cytosol)
   Genes: Lelliottia_amnigena_S43_bc43__testmultiplegenomes.RAST.CDS.4892 or Lelliottia_amnigena_S43_bc43__testmultiplegenomes.RAST.CDS.4891

3. 3-methyl-2-oxobutanoate synthase
   3-Carboxy-3-hydroxy-4-methylpentanoate + CoA + H+ <-> 3-methyl-2-oxobutanoate + Acetyl-CoA + H2O  (cytosol)
   Genes: Lelliottia_amnigena_S43_bc43__testmultiplegenomes.RAST.CDS.3118 or Lelliottia_amnigena_S43_bc43__testmultiplegenomes.RAST.CDS.3116 or Lelliottia_amnigena_S43_bc43__testmultiplegenomes.RAST.CDS.3117 or Lelliottia_amnigena_S43_bc43__testmultiplegenomes.RAST.CDS.5639 or Lelliottia_amnigena_S43_bc43__testmultiplegenomes.RAST.CDS.5642 or Lelliottia_amnigena_S43_bc43__testmultiplegenomes.RAST.CDS.5640 or Lelliottia_amnigena_S43_bc43__testmultiplegenomes.RAST.CDS.5643 or Lelliottia_amnigena_S43_bc43__testmultiplegenomes.RAST.CDS.5641

4. Valine Transaminase, EC 2.6.1.42, 2.6.1.6
   2-Oxoglutarate + L-valine <-> 3-methyl-2-oxobutanoate + L-glutamate  (cytosol)
   Genes: Lelliottia_amnigena_S43_bc43__testmultiplegenomes.RAST.CDS.4893

5. Valine-pyruvate aminotransferase, reversible, EC 2.6.1.66
   Pyruvate + L-valine <-> 3-methyl-2-oxobutanoate + L-alanine  (cytosol)
   Genes: Lelliottia_amnigena_S43_bc43__testmultiplegenomes.RAST.CDS.387 or Lelliottia_amnigena_S43_bc43__testmultiplegenomes.RAST.CDS.386 or Lelliottia_amnigena_S43_bc43__testmultiplegenomes.RAST.CDS.385

6. Isoleucine Transaminase, EC 2.6.1.42
   2-Oxoglutarate + L-isoleucine <-> 3-methyl-2-oxopentanoate + L-glutamate  (cytosol)
   Genes: Lelliottia_amnigena_S43_bc43__testmultiplegenomes.RAST.CDS.4893

7. Leucine Transaminase, EC 2.6.1.42, 2.6.1.6, 2.6.1.67
   2-Oxoglutarate + L-leucine <-> 4-methyl-2-oxopentanoate + L-glutamate  (cytosol)
   Genes: Lelliottia_amnigena_S43_bc43__testmultiplegenomes.RAST.CDS.4893

8. Dihydroxy-acid dehydratase (2,3-dihydroxy-3-methylpentanoate), EC 4.2.1.9
   (R)-2,3-Dihydroxy-3-methylpentanoate -> 3-methyl-2-oxopentanoate + H2O  (cytosol)
   Genes: Lelliottia_amnigena_S43_bc43__testmultiplegenomes.RAST.CDS.4891 or Lelliottia_amnigena_S43_bc43__testmultiplegenomes.RAST.CDS.4892

9. 3 hydroxyisobutyrate dehydrogenase
   3-hydroxy-2-methylpropanoate + NAD+ -> 2-methyl-3-oxopropanoate + H+ + NADH  (cytosol)
   Genes: Lelliottia_amnigena_S43_bc43__testmultiplegenomes.RAST.CDS.4766 or Lelliottia_amnigena_S43_bc43__testmultiplegenomes.RAST.CDS.2555 or Lelliottia_amnigena_S43_bc43__testmultiplegenomes.RAST.CDS.2556 or Lelliottia_amnigena_S43_bc43__testmultiplegenomes.RAST.CDS.2559 or Lelliottia_amnigena_S43_bc43__testmultiplegenomes.RAST.CDS.2558 or Lelliottia_amnigena_S43_bc43__testmultiplegenomes.RAST.CDS.4765 or Lelliottia_amnigena_S43_bc43__testmultiplegenomes.RAST.CDS.4764 or Lelliottia_amnigena_S43_bc43__testmultiplegenomes.RAST.CDS.4769 or Lelliottia_amnigena_S43_bc43__testmultiplegenomes.RAST.CDS.2557

10. (2R,3S)-3-methylmalate:NAD+ oxidoreductase
   D-erythro-3-Methylmalate + NAD+ -> 2-Oxobutanoate + CO2 + NADH  (cytosol)
   Genes: Lelliottia_amnigena_S43_bc43__testmultiplegenomes.RAST.CDS.5638 or Lelliottia_amnigena_S43_bc43__testmultiplegenomes.RAST.CDS.5636 or Lelliottia_amnigena_S43_bc43__testmultiplegenomes.RAST.CDS.5637

11. (S)-2-Aceto-2-hydroxybutanoate pyruvate-lyase (carboxylating)
   2-Oxobutanoate + Hydroxy ethyl Thiamin diphosphate <-> (S)-2-Aceto-2-hydroxybutanoate + Thiamine diphosphate  (cytosol)
   Genes: (Lelliottia_amnigena_S43_bc43__testmultiplegenomes.RAST.CDS.5149 or Lelliottia_amnigena_S43_bc43__testmultiplegenomes.RAST.CDS.4897 or Lelliottia_amnigena_S43_bc43__testmultiplegenomes.RAST.CDS.5650 or Lelliottia_amnigena_S43_bc43__testmultiplegenomes.RAST.CDS.4895 or Lelliottia_amnigena_S43_bc43__testmultiplegenomes.RAST.CDS.5647 or Lelliottia_amnigena_S43_bc43__testmultiplegenomes.RAST.CDS.5649 or Lelliottia_amnigena_S43_bc43__testmultiplegenomes.RAST.CDS.4896 or Lelliottia_amnigena_S43_bc43__testmultiplegenomes.RAST.CDS.5148 or Lelliottia_amnigena_S43_bc43__testmultiplegenomes.RAST.CDS.5648) and (Lelliottia_amnigena_S43_bc43__testmultiplegenomes.RAST.CDS.4894 or Lelliottia_amnigena_S43_bc43__testmultiplegenomes.RAST.CDS.5150 or Lelliottia_amnigena_S43_bc43__testmultiplegenomes.RAST.CDS.5651)

12. pyruvatethiamin diphosphate acetaldehydetransferase
   H+ + Pyruvate + Thiamine diphosphate -> CO2 + Hydroxy ethyl Thiamin diphosphate  (cytosol)
   Genes: Lelliottia_amnigena_S43_bc43__testmultiplegenomes.RAST.CDS.1667 or ((Lelliottia_amnigena_S43_bc43__testmultiplegenomes.RAST.CDS.5150 or Lelliottia_amnigena_S43_bc43__testmultiplegenomes.RAST.CDS.4894 or Lelliottia_amnigena_S43_bc43__testmultiplegenomes.RAST.CDS.5651) and (Lelliottia_amnigena_S43_bc43__testmultiplegenomes.RAST.CDS.5648 or Lelliottia_amnigena_S43_bc43__testmultiplegenomes.RAST.CDS.5148 or Lelliottia_amnigena_S43_bc43__testmultiplegenomes.RAST.CDS.4896 or Lelliottia_amnigena_S43_bc43__testmultiplegenomes.RAST.CDS.5647 or Lelliottia_amnigena_S43_bc43__testmultiplegenomes.RAST.CDS.5649 or Lelliottia_amnigena_S43_bc43__testmultiplegenomes.RAST.CDS.4895 or Lelliottia_amnigena_S43_bc43__testmultiplegenomes.RAST.CDS.5650 or Lelliottia_amnigena_S43_bc43__testmultiplegenomes.RAST.CDS.4897 or Lelliottia_amnigena_S43_bc43__testmultiplegenomes.RAST.CDS.5149)) or (Lelliottia_amnigena_S43_bc43__testmultiplegenomes.RAST.CDS.2606 or Lelliottia_amnigena_S43_bc43__testmultiplegenomes.RAST.CDS.2605 or Lelliottia_amnigena_S43_bc43__testmultiplegenomes.RAST.CDS.2602 or Lelliottia_amnigena_S43_bc43__testmultiplegenomes.RAST.CDS.2600 or Lelliottia_amnigena_S43_bc43__testmultiplegenomes.RAST.CDS.2604 or Lelliottia_amnigena_S43_bc43__testmultiplegenomes.RAST.CDS.2607) or (Lelliottia_amnigena_S43_bc43__testmultiplegenomes.RAST.CDS.5741 or Lelliottia_amnigena_S43_bc43__testmultiplegenomes.RAST.CDS.5739 or Lelliottia_amnigena_S43_bc43__testmultiplegenomes.RAST.CDS.5743 or Lelliottia_amnigena_S43_bc43__testmultiplegenomes.RAST.CDS.5740 or Lelliottia_amnigena_S43_bc43__testmultiplegenomes.RAST.CDS.5742)

13. Lipoamide synthase
   S-Acetyldihydrolipoamide + Thiamine diphosphate -> Hydroxy ethyl Thiamin diphosphate + lipoamide  (cytosol)
   Genes: Lelliottia_amnigena_S43_bc43__testmultiplegenomes.RAST.CDS.5741 or Lelliottia_amnigena_S43_bc43__testmultiplegenomes.RAST.CDS.5742 or Lelliottia_amnigena_S43_bc43__testmultiplegenomes.RAST.CDS.5740 or Lelliottia_amnigena_S43_bc43__testmultiplegenomes.RAST.CDS.5743 or Lelliottia_amnigena_S43_bc43__testmultiplegenomes.RAST.CDS.5739

14. 3-isopropylmalate dehydrogenase (EC 1.1.1.85)
   3-Carboxy-2-hydroxy-4-methylpentanoate + NAD+ <-> 3-Carboxy-4-methyl-2-oxopentanoate + H+ + NADH  (cytosol)
   Genes: Lelliottia_amnigena_S43_bc43__testmultiplegenomes.RAST.CDS.5638 or Lelliottia_amnigena_S43_bc43__testmultiplegenomes.RAST.CDS.5637 or Lelliottia_amnigena_S43_bc43__testmultiplegenomes.RAST.CDS.5636

15. 3-isopropylmalate dehydratase, EC 4.2.1.33
   3-Carboxy-2-hydroxy-4-methylpentanoate <-> 2-Isopropylmaleate + H2O  (cytosol)
   Genes: Lelliottia_amnigena_S43_bc43__testmultiplegenomes.RAST.CDS.5633 or (Lelliottia_amnigena_S43_bc43__testmultiplegenomes.RAST.CDS.5633 and (Lelliottia_amnigena_S43_bc43__testmultiplegenomes.RAST.CDS.5634 or Lelliottia_amnigena_S43_bc43__testmultiplegenomes.RAST.CDS.5635)) or (Lelliottia_amnigena_S43_bc43__testmultiplegenomes.RAST.CDS.5634 or Lelliottia_amnigena_S43_bc43__testmultiplegenomes.RAST.CDS.5635)

16. 2-isopropylmalate hydratase, EC 4.2.1.33
   2-Isopropylmaleate + H2O <-> 3-Carboxy-3-hydroxy-4-methylpentanoate  (cytosol)
   Genes: Lelliottia_amnigena_S43_bc43__testmultiplegenomes.RAST.CDS.5633 or ((Lelliottia_amnigena_S43_bc43__testmultiplegenomes.RAST.CDS.5635 or Lelliottia_amnigena_S43_bc43__testmultiplegenomes.RAST.CDS.5634) and Lelliottia_amnigena_S43_bc43__testmultiplegenomes.RAST.CDS.5633) or (Lelliottia_amnigena_S43_bc43__testmultiplegenomes.RAST.CDS.5634 or Lelliottia_amnigena_S43_bc43__testmultiplegenomes.RAST.CDS.5635)

17. ketol-acid reductoisomerase (2,3-dihydroxy-3-methylbutanoate), EC 1.1.1.383, 1.1.1.86
   (R)-2,3-Dihydroxy-3-methylbutanoate + NADP+ <-> (S)-2-Acetolactate + H+ + NADPH  (cytosol)
   Genes: Lelliottia_amnigena_S43_bc43__testmultiplegenomes.RAST.CDS.4888

18. ketol-acid reductoisomerase (2,3-dihydroxy-3-methylbutanoate)
   (R)-2,3-Dihydroxy-3-methylbutanoate + NADP+ <-> 2-Oxo-3-hydroxyisovalerate + H+ + NADPH  (cytosol)
   Genes: Lelliottia_amnigena_S43_bc43__testmultiplegenomes.RAST.CDS.4888

19. 2-Methylacetyl-CoA thiolase, EC 2.3.1.16, 2.3.1.9
   2-methylacetoacetyl-CoA(4-) + CoA -> Acetyl-CoA + Propanoyl-CoA  (cytosol)
   Genes: Lelliottia_amnigena_S43_bc43__testmultiplegenomes.RAST.CDS.4770 or Lelliottia_amnigena_S43_bc43__testmultiplegenomes.RAST.CDS.2560 or Lelliottia_amnigena_S43_bc43__testmultiplegenomes.RAST.CDS.2561

Genes: Lelliottia_amnigena_S43_bc43__testmultiplegenomes.RAST.CDS.4888, Lelliottia_amnigena_S43_bc43__testmultiplegenomes.RAST.CDS.3118, Lelliottia_amnigena_S43_bc43__testmultiplegenomes.RAST.CDS.3116, Lelliottia_amnigena_S43_bc43__testmultiplegenomes.RAST.CDS.3117, Lelliottia_amnigena_S43_bc43__testmultiplegenomes.RAST.CDS.5639, Lelliottia_amnigena_S43_bc43__testmultiplegenomes.RAST.CDS.5642, Lelliottia_amnigena_S43_bc43__testmultiplegenomes.RAST.CDS.5640, Lelliottia_amnigena_S43_bc43__testmultiplegenomes.RAST.CDS.5643, Lelliottia_amnigena_S43_bc43__testmultiplegenomes.RAST.CDS.5641, Lelliottia_amnigena_S43_bc43__testmultiplegenomes.RAST.CDS.5149, Lelliottia_amnigena_S43_bc43__testmultiplegenomes.RAST.CDS.4897, Lelliottia_amnigena_S43_bc43__testmultiplegenomes.RAST.CDS.5650, Lelliottia_amnigena_S43_bc43__testmultiplegenomes.RAST.CDS.4895, Lelliottia_amnigena_S43_bc43__testmultiplegenomes.RAST.CDS.5647, Lelliottia_amnigena_S43_bc43__testmultiplegenomes.RAST.CDS.5649, Lelliottia_amnigena_S43_bc43__testmultiplegenomes.RAST.CDS.4896, Lelliottia_amnigena_S43_bc43__testmultiplegenomes.RAST.CDS.5148, Lelliottia_amnigena_S43_bc43__testmultiplegenomes.RAST.CDS.5648, Lelliottia_amnigena_S43_bc43__testmultiplegenomes.RAST.CDS.4894, Lelliottia_amnigena_S43_bc43__testmultiplegenomes.RAST.CDS.5150, Lelliottia_amnigena_S43_bc43__testmultiplegenomes.RAST.CDS.5651, Lelliottia_amnigena_S43_bc43__testmultiplegenomes.RAST.CDS.1667, Lelliottia_amnigena_S43_bc43__testmultiplegenomes.RAST.CDS.2606, Lelliottia_amnigena_S43_bc43__testmultiplegenomes.RAST.CDS.2605, Lelliottia_amnigena_S43_bc43__testmultiplegenomes.RAST.CDS.2602, Lelliottia_amnigena_S43_bc43__testmultiplegenomes.RAST.CDS.2600, Lelliottia_amnigena_S43_bc43__testmultiplegenomes.RAST.CDS.2604, Lelliottia_amnigena_S43_bc43__testmultiplegenomes.RAST.CDS.2607, Lelliottia_amnigena_S43_bc43__testmultiplegenomes.RAST.CDS.5741, Lelliottia_amnigena_S43_bc43__testmultiplegenomes.RAST.CDS.5739, Lelliottia_amnigena_S43_bc43__testmultiplegenomes.RAST.CDS.5743, Lelliottia_amnigena_S43_bc43__testmultiplegenomes.RAST.CDS.5740, Lelliottia_amnigena_S43_bc43__testmultiplegenomes.RAST.CDS.5742, Lelliottia_amnigena_S43_bc43__testmultiplegenomes.RAST.CDS.4892, Lelliottia_amnigena_S43_bc43__testmultiplegenomes.RAST.CDS.4891, Lelliottia_amnigena_S43_bc43__testmultiplegenomes.RAST.CDS.4766, Lelliottia_amnigena_S43_bc43__testmultiplegenomes.RAST.CDS.2555, Lelliottia_amnigena_S43_bc43__testmultiplegenomes.RAST.CDS.2556, Lelliottia_amnigena_S43_bc43__testmultiplegenomes.RAST.CDS.2559, Lelliottia_amnigena_S43_bc43__testmultiplegenomes.RAST.CDS.2558, Lelliottia_amnigena_S43_bc43__testmultiplegenomes.RAST.CDS.4765, Lelliottia_amnigena_S43_bc43__testmultiplegenomes.RAST.CDS.4764, Lelliottia_amnigena_S43_bc43__testmultiplegenomes.RAST.CDS.4769, Lelliottia_amnigena_S43_bc43__testmultiplegenomes.RAST.CDS.2557, Lelliottia_amnigena_S43_bc43__testmultiplegenomes.RAST.CDS.4893, Lelliottia_amnigena_S43_bc43__testmultiplegenomes.RAST.CDS.5638, Lelliottia_amnigena_S43_bc43__testmultiplegenomes.RAST.CDS.5636, Lelliottia_amnigena_S43_bc43__testmultiplegenomes.RAST.CDS.5637, Lelliottia_amnigena_S43_bc43__testmultiplegenomes.RAST.CDS.5633, Lelliottia_amnigena_S43_bc43__testmultiplegenomes.RAST.CDS.5634, Lelliottia_amnigena_S43_bc43__testmultiplegenomes.RAST.CDS.5635, Lelliottia_amnigena_S43_bc43__testmultiplegenomes.RAST.CDS.4770, Lelliottia_amnigena_S43_bc43__testmultiplegenomes.RAST.CDS.2560, Lelliottia_amnigena_S43_bc43__testmultiplegenomes.RAST.CDS.2561, Lelliottia_amnigena_S43_bc43__testmultiplegenomes.RAST.CDS.387, Lelliottia_amnigena_S43_bc43__testmultiplegenomes.RAST.CDS.386, Lelliottia_amnigena_S43_bc43__testmultiplegenomes.RAST.CDS.385